Organism: Pontiella desulfatans. Proteins placed by automatic annotation (unreviewed entries).

Sub-pathway: FAD from FMN
Step 1 of 1: FAD synthase (EC 2.7.7.2); riboflavin kinase (EC 2.7.1.26). Genes: ribF (PDESU_00863, A0A6C2TXJ6)
  FMN + ATP + H(+) = FAD + diphosphate [RHEA:17237]
  riboflavin + ATP = FMN + ADP + H(+) [RHEA:14357]

Pathway: FAD biosynthesis (cofactor biosynthesis) in Pontiella desulfatans.
